Clusters of the STRING functional association network
Organism: Sphingomonas paucimobilis

Mixed, incl. KR domain, and Sulfate permease family: BV96_00012, BV96_00035, BV96_00037, BV96_00056, BV96_00145, BV96_00187, BV96_00190, BV96_00247, BV96_00310, BV96_00525, BV96_00625, BV96_00629, BV96_00631, BV96_00632, BV96_02113, BV96_02368, BV96_02487, BV96_02910, BV96_03005, BV96_03415, BV96_03959, BV96_04619
Mixed, incl. Ferroxidase complex, and Beta-propeller repeat: pvadh, BV96_00324, BV96_00574, BV96_02134, BV96_02933, BV96_04359, BV96_04540
Mixed, incl. Sulfate permease family, and KR domain: BV96_00012, BV96_00035, BV96_00037, BV96_00056, BV96_00145, BV96_00310, BV96_00525, BV96_00631, BV96_02113, BV96_02368, BV96_02487, BV96_02910, BV96_03005, BV96_03415, BV96_03959, BV96_04619
Mixed, incl. Cytochrome-c oxidase activity, and Molybdenum ion binding: BV96_00547, BV96_00548, BV96_00549, BV96_00550, BV96_00552, BV96_00554, BV96_00555, BV96_00556, BV96_00557, BV96_00558, BV96_00559, coxB
Mixed, incl. Sulfate permease family, and DNA repair complex: BV96_00035, BV96_00037, BV96_00056, BV96_00145, BV96_00310, BV96_00525, BV96_02113, BV96_02368, BV96_02487, BV96_03415, BV96_04619
Mixed, incl. Plant-pathogen interaction, and Oxidoreductase activity, acting on CH or CH2 groups: BV96_00554, BV96_00556, BV96_00557, BV96_00558, BV96_00559
Mixed, incl. Tyrosine phosphatase family, and Sulfate permease family: BV96_00035, BV96_00037, BV96_00525, BV96_02113, BV96_03415
Mixed, incl. Cytochrome complex, and Positive regulation of RNA metabolic process: BV96_00069, BV96_00070, BV96_00071, BV96_00072, BV96_00074, BV96_00075
Mixed, incl. Oxidoreductase activity, acting on a heme group of donors, and SURF1 family: BV96_00300, BV96_03929, BV96_03930, BV96_03931, BV96_03932, BV96_03933, BV96_03934, BV96_03935, BV96_03936, BV96_03937
Cytochrome bo3 ubiquinol oxidase activity, and SURF1 family: BV96_03931, BV96_03932, BV96_03933, BV96_03934, BV96_03936
Mixed, incl. NADH dehydrogenase activity, and Alpha/beta hydrolase fold: BV96_00039, BV96_00045, BV96_00144, BV96_00220, BV96_00248, BV96_00359, fdhD, BV96_00576, BV96_00577, BV96_00578, BV96_00579, BV96_00580, BV96_00581, kdx, BV96_00886, BV96_01097, BV96_01326, BV96_02303, BV96_02938, BV96_02949, BV96_03097, BV96_03098, coaX, BV96_03100, nuoN, BV96_03102, BV96_03103, nuoK, BV96_03105, nuoI, nuoH, nuoG, nuoF, BV96_03110, nuoD, nuoC, nuoB, nuoA, BV96_03397, BV96_04112, BV96_04288
Mixed, incl. Quinone, and Alpha/beta hydrolase fold: BV96_00039, BV96_00045, BV96_00144, BV96_00220, BV96_00248, BV96_00359, BV96_00579, kdx, BV96_00886, BV96_01097, BV96_01326, BV96_02303, BV96_02938, BV96_02949, nuoN, BV96_03102, BV96_03103, nuoK, BV96_03105, nuoI, nuoH, nuoG, nuoF, BV96_03110, nuoD, nuoC, nuoB, nuoA, BV96_03397, BV96_04112, BV96_04288
Mixed, incl. Quinone, and 2Fe-2S: BV96_00039, BV96_00045, BV96_00144, BV96_00220, BV96_00579, kdx, BV96_00886, BV96_01326, BV96_02938, BV96_02949, nuoN, BV96_03102, BV96_03103, nuoK, BV96_03105, nuoI, nuoH, nuoG, nuoF, BV96_03110, nuoD, nuoC, nuoB, nuoA, BV96_04112, BV96_04288
Quinone, and NAD(P)H-binding: BV96_00144, BV96_00579, kdx, BV96_01326, BV96_02938, BV96_02949, nuoN, BV96_03102, BV96_03103, nuoK, BV96_03105, nuoI, nuoH, nuoG, nuoF, BV96_03110, nuoD, nuoC, nuoB, nuoA
Quinone, and Thioredoxin-like [2Fe-2S] ferredoxin: BV96_00579, nuoN, BV96_03102, BV96_03103, nuoK, BV96_03105, nuoI, nuoH, nuoG, nuoF, BV96_03110, nuoD, nuoC, nuoB, nuoA
Quinone, and Proton-conducting membrane transporter: BV96_03102, BV96_03103, nuoK, BV96_03105, nuoI, nuoH, BV96_03110, nuoD, nuoC, nuoA
Mixed, incl. Formate dehydrogenase (NAD+) activity, and Respiratory-chain NADH dehydrogenase 51 Kd subunit: fdhD, BV96_00576, BV96_00577, BV96_00578, BV96_00580
Cation:cation antiporter activity, and Proton-conducting membrane transporter: BV96_00512, BV96_00513, BV96_00514, BV96_00515, BV96_00516, BV96_00517
Mixed, incl. Nitrogen metabolism, and Reductase C-terminal: BV96_00305, hcp, BV96_00446, BV96_00563, BV96_00564, BV96_00565, BV96_00566, BV96_00769, BV96_00770, BV96_00771, BV96_00772, BV96_00773, BV96_00774, BV96_01571, BV96_01572, BV96_01573, BV96_03418, BV96_03576, bphA3, BV96_03797, BV96_03814, BV96_04645
Nitrogen metabolism, and Reductase C-terminal: hcp, BV96_00446, BV96_00769, BV96_00770, BV96_00771, BV96_00772, BV96_00773, BV96_00774, BV96_03418, BV96_03576, bphA3, BV96_03814
BFD-like [2Fe-2S] binding domain, and Rieske-like [2Fe-2S] domain: BV96_00769, BV96_00770, BV96_00771, BV96_00772, BV96_03814
Reductase C-terminal, and Rieske-like [2Fe-2S] domain: hcp, BV96_00446, BV96_03418, BV96_03576, bphA3
Mixed, incl. Response to nitrosative stress, and Gas transport: BV96_00563, BV96_00564, BV96_00565, BV96_00566, BV96_03797, BV96_04645
Mixed, incl. P450-containing electron transport chain, and Enoyl-(Acyl carrier protein) reductase: BV96_00012, BV96_00631, BV96_02910, BV96_03005, BV96_03959
Ribosome: rpmB, rplJ, rplL, rpsT, rpmH, rpmF, secY, rplO, rpmD, rpsE, rplR, rplF, rpsH, rpsN, rplE, rplX, rplN, rpsQ, rpmC, rplP, rpsC, rplV, rpsS, rplB, rplW, rplD, rplC, rpsJ, rpsG, rpsL, rpsM, rpsK, rplQ, rpmI, rplT, rpmG, rpsB, rpmE, rpsO, BV96_01870, rpsD, rpmJ, rplY, efp, rplI, rpsR, rpsF, rpsI, rplM, rplK, rplA, rplU, rpmA, rplS, rpsP, rpsU
Ribosome: rplJ, rplL, secY, rplO, rpmD, rpsE, rplR, rplF, rpsH, rpsN, rplE, rplX, rplN, rpsQ, rpmC, rplP, rpsC, rplV, rpsS, rplB, rplW, rplD, rplC, rpsJ, rpsG, rpsL, rpsM, rpsK, rplQ, rpmI, rplT, rpmG, rpsB, rpsO, BV96_01870, rpsD, rpmJ, rplY, rplI, rpsF, rpsI, rplM, rplK, rplA, rplU, rpmA, rplS, rpsP
Ribosome: rplJ, rplL, rplO, rpsE, rplR, rplF, rpsH, rpsN, rplE, rplX, rplN, rpsQ, rplP, rpsC, rplV, rpsS, rplB, rplD, rplC, rpsJ, rpsG, rpsL, rpsM, rpsK, rplQ, rpmI, rplT, rpmG, rpsB, rpsO, BV96_01870, rpsD, rpmJ, rpsF, rpsI, rplM, rplK, rplA, rplU, rpmA, rplS, rpsP
Ribosome: rplJ, rplL, rplO, rpsE, rplF, rpsH, rpsN, rplE, rplX, rplN, rpsQ, rplP, rpsC, rplV, rpsS, rplB, rplD, rpsJ, rpsG, rpsL, rpsM, rpsK, rplQ, rplT, rpsB, rpsO, BV96_01870, rpsF, rpsI, rplM, rplK, rplA, rplU, rpmA, rplS, rpsP
rRNA-binding, and Ribosome: rplJ, rplL, rplO, rpsE, rplF, rpsH, rpsN, rplE, rplN, rpsS, rplB, rplD, rpsJ, rpsG, rpsL, rpsM, rpsK, rpsB, rpsO, rpsF, rplM, rplK, rplA, rpsP
Ribosomal subunit, and rRNA-binding: rplJ, rplL, rplO, rplF, rpsH, rpsN, rplE, rplN, rplB, rplD, rpsG, rpsL, rpsM, rpsB, rplM, rplK, rplA
Small ribosomal subunit, and Ribosome: rpsE, rpsS, rpsJ, rpsK, rpsO, rpsF, rpsP
Ribosome: rplX, rplV, rplQ, rplT, rpsI, rplU, rpmA, rplS
Mixed, incl. Steroid metabolic process, and Enoyl-(Acyl carrier protein) reductase: BV96_00187, BV96_00190, BV96_00247, BV96_00625, BV96_00629, BV96_00632
Ribosome: rpmB, rpsT, rpmF, rpmE, rpsR, rpsU
RNA polymerase, and DNA-templated transcription, termination: rpoA, nusB, BV96_01525, nusA, rpoD, rho, rpoZ, rpoC, rpoB, nusG
RNA polymerase, and Transcription termination: rpoA, nusA, rpoC, rpoB, nusG
ATP synthesis: atpC, atpD, atpG, atpA, atpH, atpB, atpE, atpF_1, atpF_2
Mixed, incl. Cis-trans isomerase activity, and RNA pseudouridylate synthase: BV96_00461, BV96_00858, BV96_00884, engB, rlmE, BV96_01210, BV96_01328, BV96_01330, BV96_01364, BV96_01581, BV96_01658, BV96_02315, BV96_02596, BV96_02689, BV96_03378, BV96_03764, obgE, BV96_04189, dnaJ_2
Mixed, incl. Protein peptidyl-prolyl isomerization, and RNA 2-O ribose methyltransferase substrate binding: BV96_00461, BV96_00858, BV96_00884, engB, BV96_01210, BV96_01328, BV96_01330, BV96_01581, BV96_01658, BV96_02315, BV96_03378, BV96_03764, dnaJ_2
Mixed, incl. RNA 2-O ribose methyltransferase substrate binding, and Septation: engB, BV96_01330, BV96_01581, BV96_01658, dnaJ_2
